MapMan bin: Protein biosynthesis > mRNA quality control > Exon Junction complex (EJC) > core components > component Y14
Species: Sequoiadendron giganteum
Database: MapMan bin assignment (PLAZA 5.0)
Identifier: 17.3.1.1.3
Parent bin: Protein biosynthesis > mRNA quality control > Exon Junction complex (EJC) > core components

Genes assigned to this bin (2):
- SEGI_04454
- SEGI_31792
